# Cationic antimicrobial peptide (CAMP) resistance - Rhodoferax saidenbachensis
KEGG pathway rsb01503
Organism: Rhodoferax saidenbachensis (Prokaryotes > Bacteria > Betaproteobacteria > Rhodoferax)
Projected from a reference pathway through KEGG orthologs, so not all of it need apply to this organism.
Only part of this genome's gene assignments is listed here.
Class: Human Diseases > Drug resistance: antimicrobial

## Interactions and regulation (reference wiring, genes placed by orthology)
- RS694_14020 [acrA] binds RS694_14025 [acrB].
- The complex of RS694_14020 [acrA] + RS694_14025 [acrB] binds RS694_05500 [tolC].

## Genes
- RS694_13635: N-acetylmuramoyl-L-alanine amidase [K01448; EC 3.5.1.28]
- RS694_14020: efflux transporter periplasmic adaptor subunit [K03585]
- RS694_12235: peptidylprolyl isomerase [K03767; EC 5.2.1.8]
- RS694_05500: channel protein TolC [K12340]
- RS694_14025: multidrug efflux RND transporter permease subunit [K18138]
